HSFA7/ HSFA6B-regulatory network-induced by drought and ABA.

Organism: Oryza barthii
Source: Plant Reactome R-OBA-9623703

Inferred computationally, by protein orthology, from the curated rice pathway; names of forms and residue numbers follow that pathway's proteins.

Part of: Response to Drought
Sub-pathways:
- Abscisic acid (ABA) mediated signaling

Genes (sub-pathways included) (11): OBART01G37100, OBART02G10450, OBART02G28280, OBART03G11970, OBART03G25910, OBART03G35230, OBART04G22430, OBART04G23100, OBART05G24110, OBART05G27960, OBART12G17230